Threonine and Lysine Metabolism in Bacillus xerothermodurans ATCC 27380
Subsystem of EMBL GEMs Bacillus xerothermodurans ATCC 27380, a genome-scale metabolic model of Bacillus xerothermodurans ATCC 27380. It holds 14 reactions and 16 genes.
The model file names no subsystems; reactions are grouped by the subsystem or pathway that their identifiers have in BiGG, VMH, KEGG or MetaCyc, so a group may be only a fragment of its pathway.

- L-Aspartate + ATP <-> 4-Phospho-L-aspartate + ADP in the cytosol. Aspartate kinase (EC 2.7.2.4), encoded by WP_089198170.1 or WP_089199208.1.
- L-Aspartate 4-semialdehyde + NADP+ + Phosphate <-> 4-Phospho-L-aspartate + H+ + NADPH in the cytosol. Aspartate-semialdehyde dehydrogenase (EC 1.2.1.11), encoded by WP_089198171.1.
- L-Allo-threonine + NADP+ <-> L-2-Amino-3-oxobutanoate + H+ + NADPH in the cytosol. L-allo-threonine dehydrogenase (EC 1.1.1.381), encoded by WP_089198744.1.
- L-Homoserine + NADP+ <-> L-Aspartate 4-semialdehyde + H+ + NADPH in the cytosol. Homoserine dehydrogenase (NADPH) (EC 1.1.1.3), encoded by WP_089200985.1.
- L-Aspartate 4-semialdehyde + Pyruvate -> 2,3-Dihydrodipicolinate + H+ + 2 H2O in the cytosol. Dihydrodipicolinate synthase, encoded by WP_089198169.1 or WP_089199907.1.
- 2,3-Dihydrodipicolinate + H+ + NADPH -> NADP+ + 2,3,4,5-Tetrahydrodipicolinate in the cytosol. Dihydrodipicolinate reductase (NADPH) (EC 1.3.1.26), encoded by WP_089199064.1.
- H2O + Succinyl-CoA + 2,3,4,5-Tetrahydrodipicolinate -> CoA + N-Succinyl-2-L-amino-6-oxoheptanedioate in the cytosol. Tetrahydrodipicolinate succinylase (EC 2.3.1.117), no gene assigned.
- 2-Oxoglutarate + N-Succinyl-LL-2,6-diaminoheptanedioate <-> L-Glutamate + N-Succinyl-2-L-amino-6-oxoheptanedioate in the cytosol. Succinyldiaminopimelate transaminase (EC 2.6.1.17), encoded by WP_089200449.1.
- ATP + L-Homoserine -> ADP + H+ + O-Phospho-L-homoserine in the cytosol. Homoserine kinase (EC 2.7.1.39), encoded by WP_089200987.1.
- H2O + O-Phospho-L-homoserine -> Phosphate + L-Threonine in the cytosol. Threonine synthase (EC 4.2.3.1), encoded by WP_089200010.1 or WP_089200986.1.
- H2O + N-Succinyl-LL-2,6-diaminoheptanedioate -> LL-2,6-Diaminoheptanedioate + Succinate in the cytosol. Succinyl-diaminopimelate desuccinylase (EC 3.5.1.18), encoded by WP_089198026.1.
- LL-2,6-Diaminoheptanedioate <-> Meso-2,6-Diaminoheptanedioate in the cytosol. Diaminopimelate epimerase (EC 5.1.1.7), encoded by WP_089198300.1.
- Meso-2,6-Diaminoheptanedioate + H+ -> CO2 + L-Lysine in the cytosol. Diaminopimelate decarboxylase (EC 4.1.1.20), encoded by WP_089199139.1.
- H+ + L-Lysine -> 1,5-Diaminopentane + CO2 in the cytosol. Lysine decarboxylase (EC 4.1.1.18), encoded by WP_089201656.1.